Glycolysis/gluconeogenesis in Aneurinibacillus aneurinilyticus ATCC 12856
Subsystem of AGORA2 Aneurinibacillus aneurinilyticus ATCC 12856, a genome-scale metabolic model of Aneurinibacillus aneurinilyticus ATCC 12856, version 2.01. It holds 27 reactions and 47 genes.

reaction | equation | compartment | EC | gene rule | PMID
ALCD2x: alcohol dehydrogenase (ethanol) | Ethanol + NAD+ ⇌ Acetaldehyde + H+ + NADH | cytosol | 1.1.1.1, 1.1.1.71 | (g.216026.CDS.5582 or g.216026.CDS.3527 or g.216026.CDS.3472) or (g.216026.CDS.3472 or g.216026.CDS.5582 or g.216026.CDS.3527) | -
ALDD2x: Aldehyde Dehydrogenase (Acetaldehyde, NAD) | Acetaldehyde + H2O + NAD+ → Acetate + 2 H+ + NADH | cytosol | 1.2.1.3, 1.2.1.5 | g.216026.CDS.4644 or g.216026.CDS.1643 or g.216026.CDS.2863 or g.216026.CDS.4960 or g.216026.CDS.4824 or g.216026.CDS.1229 or g.216026.CDS.4695 or g.216026.CDS.719 or g.216026.CDS.623 | -
ACS: Acetyl Coenzyme A Synthetase | Acetate + ATP + CoA → Acetyl-CoA + AMP + Diphosphate | cytosol | 6.2.1.1 | g.216026.CDS.5228 or g.216026.CDS.1850 or g.216026.CDS.1124 | -
PDHbr: pyruvate dehydrogenase (dihydrolipoamide) reversible | S-Acetyldihydrolipoamide + CoA ⇌ Acetyl-CoA + dihydrolipoamide | cytosol | 2.3.1.12 | g.216026.CDS.3610 or (g.216026.CDS.1828 or g.216026.CDS.2594) | -
PDHc: pyruvate dehydrogenase (dihydrolipoamide dehydrogenase) | dihydrolipoamide + NAD+ → H+ + lipoamide + NADH | cytosol | 1.8.1.4 | g.216026.CDS.4974 or g.216026.CDS.3395 or (g.216026.CDS.1993 or g.216026.CDS.2257) | -
ALDD8x: aldehyde dehydrogenase D glyceraldehyde NAD | D-Glyceraldehyde + H2O + NAD+ → D-glycerate + 2 H+ + NADH | cytosol | - | g.216026.CDS.4695 or g.216026.CDS.719 or g.216026.CDS.623 or g.216026.CDS.1229 or g.216026.CDS.4824 or g.216026.CDS.4960 or g.216026.CDS.2863 or g.216026.CDS.1643 or g.216026.CDS.4644 | -
ENO: Enolase | D-Glycerate 2-phosphate ⇌ H2O + Phosphoenolpyruvate | cytosol | 4.2.1.11 | g.216026.CDS.313 or (g.216026.CDS.952 or g.216026.CDS.1578) | -
PYK: Pyruvate Kinase | ADP + H+ + Phosphoenolpyruvate → ATP + Pyruvate | cytosol | 2.7.1.40 | g.216026.CDS.3691 | -
LDH_L: L-Lactate Dehydrogenase | L-lactate + NAD+ ⇌ H+ + NADH + Pyruvate | cytosol | 1.1.1.27 | g.216026.CDS.3787 or g.216026.CDS.3787 | -
PPDK: Pyruvate,phosphate dikinase. | ATP + phosphate + Pyruvate → AMP + H+ + Phosphoenolpyruvate + Diphosphate | cytosol | 2.7.9.1 | g.216026.CDS.3827 | -
PPS: phosphoenolpyruvate synthase | ATP + H2O + Pyruvate → AMP + 2 H+ + Phosphoenolpyruvate + phosphate | cytosol | 2.7.9.2 | g.216026.CDS.1364 or g.216026.CDS.471 or g.216026.CDS.2014 or g.216026.CDS.912 or g.216026.CDS.3967 | -
HEX1: Hexokinase (D-Glucose:ATP) | ATP + D-glucose → ADP + D-Glucose 6-phosphate + H+ | cytosol | 2.7.1.1, 2.7.1.2 | g.216026.CDS.1201 | -
G6PI: alpha-D-Glucose 6-phosphate ketol-isomerase | D-Glucose 6-phosphate ⇌ beta-D-glucose 6-phosphate | cytosol | 5.3.1.9 | g.216026.CDS.1469 | -
G6PI3: beta-D-Glucose 6-phosphate ketol-isomerase | beta-D-glucose 6-phosphate ⇌ D-Fructose 6-phosphate | cytosol | 5.3.1.9 | g.216026.CDS.1469 | -
PFK: Phosphofructokinase | ATP + D-Fructose 6-phosphate → ADP + D-Fructose 1,6-bisphosphate + H+ | cytosol | 2.7.1.11 | g.216026.CDS.1000 | -
FBA: Fructose-Bisphosphate Aldolase | D-Fructose 1,6-bisphosphate ⇌ Dihydroxyacetone phosphate + Glyceraldehyde 3-phosphate | cytosol | 4.1.2.13 | g.216026.CDS.4787 | -
TPI: Triose-Phosphate Isomerase | Dihydroxyacetone phosphate ⇌ Glyceraldehyde 3-phosphate | cytosol | 5.3.1.1 | g.216026.CDS.888 | -
GAPD: Glyceraldehyde-3-Phosphate Dehydrogenase | Glyceraldehyde 3-phosphate + NAD+ + phosphate ⇌ 3-Phospho-D-glyceroyl phosphate + H+ + NADH | cytosol | 1.2.1.12, 1.2.1.59 | g.216026.CDS.624 or g.216026.CDS.3415 | -
DPGM: Diphosphoglyceromutase | 3-Phospho-D-glyceroyl phosphate ⇌ 2,3-bisphosphonato-D-glycerate(5-) + H+ | cytosol | 5.4.2.4 | g.216026.CDS.1587 | -
PGK: Phosphoglycerate Kinase | 3-Phospho-D-glycerate + ATP ⇌ 3-Phospho-D-glyceroyl phosphate + ADP | cytosol | 2.7.2.3 | g.216026.CDS.528 | -
FBP: Fructose-Bisphosphatase | D-Fructose 1,6-bisphosphate + H2O → D-Fructose 6-phosphate + phosphate | cytosol | 3.1.3.11 | g.216026.CDS.4076 | -
PGI: Glucose-6-Phosphate Isomerase | D-Glucose 6-phosphate ⇌ D-Fructose 6-phosphate | cytosol | 5.3.1.9 | g.216026.CDS.1469 | -
PGMT: Phosphoglucomutase | D-Glucose 1-phosphate ⇌ D-Glucose 6-phosphate | cytosol | 5.4.2.2, 5.4.2.5, 5.4.2.8 | - | -
HEXb: ATPD-glucose 6-phosphotransferase | ATP + beta D-glucose → ADP + beta-D-glucose 6-phosphate + H+ | cytosol | 2.7.1.1 | g.216026.CDS.1201 | -
PEPCK: Phosphoenolpyruvate Carboxykinase (GTP) | GTP + Oxaloacetate → CO2 + GDP + Phosphoenolpyruvate | cytosol | 4.1.1.32 | g.216026.CDS.4721 | -
PFK_2: Phosphofructokinase | ATP + D-Tagatose 6-phosphate → ADP + H+ + D-Tagatose 1,6-biphosphate | cytosol | 2.7.1.11 | g.216026.CDS.1000 | -
PGM: Phosphoglycerate Mutase | D-Glycerate 2-phosphate ⇌ 3-Phospho-D-glycerate | cytosol | 5.4.2.1, 5.4.2.11, 5.4.2.12 | (g.216026.CDS.3246 or g.216026.CDS.1044) or g.216026.CDS.607 | -

Genes: g.216026.CDS.5228, g.216026.CDS.1850, g.216026.CDS.1124, g.216026.CDS.5582, g.216026.CDS.3527, g.216026.CDS.3472, g.216026.CDS.4644, g.216026.CDS.1643, g.216026.CDS.2863, g.216026.CDS.4960, g.216026.CDS.4824, g.216026.CDS.1229, g.216026.CDS.4695, g.216026.CDS.719, g.216026.CDS.623, g.216026.CDS.1587, g.216026.CDS.313, g.216026.CDS.952, g.216026.CDS.1578, g.216026.CDS.4787, g.216026.CDS.4076, g.216026.CDS.1469, g.216026.CDS.624, g.216026.CDS.3415, g.216026.CDS.1201, g.216026.CDS.3787, g.216026.CDS.3610, g.216026.CDS.1828, g.216026.CDS.2594, g.216026.CDS.4974, g.216026.CDS.3395, g.216026.CDS.1993, g.216026.CDS.2257, g.216026.CDS.4721, g.216026.CDS.1000, g.216026.CDS.528, g.216026.CDS.3246, g.216026.CDS.1044, g.216026.CDS.607, g.216026.CDS.3827, g.216026.CDS.1364, g.216026.CDS.471, g.216026.CDS.2014, g.216026.CDS.912, g.216026.CDS.3967, g.216026.CDS.3691, g.216026.CDS.888